Organism: Vreelandella salicampi. Proteins placed by automatic annotation (unreviewed entries).

Sub-pathway: 5-aminolevulinate from L-glutamyl-tRNA(Glu)
Step 1 of 2: glutamyl-tRNA reductase (EC 1.2.1.70). Genes: hemA (HZS81_09625, A0A7Z0LL75)
  (S)-4-amino-5-oxopentanoate + tRNA(Glu) + NADP(+) = L-glutamyl-tRNA(Glu) + NADPH + H(+) [RHEA:12344]
Step 2 of 2: glutamate-1-semialdehyde 2,1-aminomutase (EC 5.4.3.8). Genes: hemL (HZS81_16265, A0A7Z0LNP9)
  (S)-4-amino-5-oxopentanoate = 5-aminolevulinate [RHEA:14265]

Sub-pathway: coproporphyrinogen-III from 5-aminolevulinate
Step 1 of 4: porphobilinogen synthase (EC 4.2.1.24). Genes: hemB (HZS81_03810, A0A7Z0RU60)
  2 5-aminolevulinate = porphobilinogen + 2 H2O + H(+) [RHEA:24064]
Step 2 of 4: hydroxymethylbilane synthase (EC 2.5.1.61). Genes: hemC (HZS81_10240, A0A7Z0RV19)
  4 porphobilinogen + H2O = hydroxymethylbilane + 4 NH4(+) [RHEA:13185]
Step 3 of 4: uroporphyrinogen-III synthase (EC 4.2.1.75). Genes: HZS81_10235 (A0A7Z0RUX6)
  hydroxymethylbilane = uroporphyrinogen III + H2O [RHEA:18965]
Step 4 of 4: uroporphyrinogen decarboxylase (EC 4.1.1.37). Genes: hemE (HZS81_10560, A0A7Z0RVG9)
  uroporphyrinogen III + 4 H(+) = coproporphyrinogen III + 4 CO2 [RHEA:19865]

Sub-pathway: protoporphyrinogen-IX from coproporphyrinogen-III (AdoMet route)
Step 1 of 1: coproporphyrinogen dehydrogenase (EC 1.3.98.3). Genes: hemN (HZS81_05100, A0A7Z0LJT8), hemN (HZS81_04110, A0A7Z0RTY5)
  coproporphyrinogen III + 2 S-adenosyl-L-methionine = protoporphyrinogen IX + 2 5'-deoxyadenosine + 2 L-methionine + 2 CO2 [RHEA:15425]

Sub-pathway: protoporphyrinogen-IX from coproporphyrinogen-III (O2 route)
Step 1 of 1: coproporphyrinogen oxidase (EC 1.3.3.3). Genes: hemF (HZS81_05220, A0A7Z0LJK2)
  coproporphyrinogen III + O2 + 2 H(+) = protoporphyrinogen IX + 2 CO2 + 2 H2O [RHEA:18257]

Sub-pathway: protoporphyrin-IX from protoporphyrinogen-IX
Step 1 of 1. Genes: HZS81_16010 (A0A7Z0LNK9), hemJ (HZS81_16255, A0A7Z0LNP6)
  protoporphyrinogen IX + 3 A = protoporphyrin IX + 3 AH2 [RHEA:62000]

Pathway: protoporphyrin-IX biosynthesis (porphyrin-containing compound metabolism) in Vreelandella salicampi.
